Valine Biosynthesis (SMP0394953, PW405265)

Organism: Hafnia alvei ATCC 51873
Category: Metabolite Pathway / Metabolic
Propagated by homology from SMP0000832

Summary
The pathway of valine biosynthesis starts with pyruvic acid interacting with a hydrogen ion through a acetolactate synthase / acetohydroxybutanoate synthase or a acetohydroxybutanoate synthase / acetolactate synthase resulting in the release of carbon dioxide and (S)-2-acetolactate. The latter compound then interacts with a hydrogen ion through an NADPH driven acetohydroxy acid isomeroreductase resulting in the release of a NADP and an (R) 2,3-dihydroxy-3-methylvalerate. The latter compound is then dehydrated by a dihydroxy acid dehydratase resulting in the release of water and isovaleric acid. Isovaleric acid interacts with an L-glutamic acid through a Valine Transaminase resulting in a oxoglutaric acid and an L-valine. L-valine is then transported into the periplasmic space through a L-valine efflux transporter.

Reactions among these elements
1. 2 Pyruvic acid => (S)-2-Acetolactate + Carbon dioxide; catalyst: acetolactate synthase

Proteins
Transport protein; Aminodeoxychorismate lyase; Lipoate-protein ligase A; Dihydroxy-acid dehydratase; Pyruvate dehydrogenase

Genes in the diagram
HMPREF0454_02287, HMPREF0454_02286, HMPREF0454_03416, HMPREF0454_02590, lplA, HMPREF0454_04784

Compounds and other labels in the diagram
(R)-2,3-Dihydroxy-isovalerate; (S)-2-Acetolactate; Amino acid; Carbon dioxide; Hydrogen Ion; Isovaleric acid; L-Glutamic acid; L-Valine; NADP; NADPH; Oxoglutaric acid; Protein; Pyruvic acid; Water